Pathway: Folate transport and metabolism - Epargyreus clarus
KEGG pathway eclr04981
Organism: Epargyreus clarus (Eukaryotes > Animals > Insects > Lepidoptera)
Projected from a reference pathway through KEGG orthologs, so not all of it need apply to this organism.
Only part of this genome's gene assignments is listed here.
Class: Organismal Systems > Digestive system

[Genes]
  Dhfr (140748720): dihydrofolate reductase [K00287; EC 1.5.1.3]
  140748135: homocysteine S-methyltransferase [K00547; EC 2.1.1.10]
  Shmt (140744247): glycine hydroxymethyltransferase [K00600; EC 2.1.2.1]
  Fpgs1 (140747019): folylpolyglutamate synthase [K01930; EC 6.3.2.17]
  Mthfs (140752073): 5-formyltetrahydrofolate cyclo-ligase [K01934; EC 6.3.3.2]
  MRP (140749699): ATP-binding cassette, subfamily C (CFTR/MRP), member 1 [K05665; EC 7.6.2.3]
  140756852: probable multidrug resistance-associated protein lethal(2)03659 [K05673]
  140752483: probable peptidoglycan muropeptide transporter SLC46 [K14613]
  140752489: probable peptidoglycan muropeptide transporter SLC46 [K14613]
